Organism: Mus musculus (translated from human by orthology)
Evidence: text mining, prediction, high-throughput screens or automatic expansion of pathway diagrams; not curated as such by hand

Text-mined or predicted regulation:
1. Prkdc (DNA-dependent protein kinase catalytic subunit) acts on [this gene product] [NetworKIN; PMID 17570479]
2. Transcription factors without a cited paper, each regulates transcription of [this gene product]: Ahr, Atf2, Atf3, Bmal1, Cebpb, Creb1, Elf3, Esrra, Etv1, Fli1, Fosl1, Fosl2, Foxm1, Hnf1b, Hoxa9, Irf1, Jun, Jund, Kdm5b, Klf3, Klf4, Klf6, Maff, Mafk, Max, Meis1, Myc, Mycn, Nanog, Ncoa2, Ncoa3, Nfe2, Nr2f2, Nr3c1, Nr4a1, Nr5a2, Pax8, Pgr, Rela, Rxra, Setdb1, Smad3, Snai2, Tcf4, Tcf7l2, Tead4, Terf2, Tp73, Twist1, Zc3h8, Znf143, Znf750, Zzz3 [ReMap, DoRothEA confidence D]; Cdx2, Foxa2, Tcf12, Tfap4, Tp63 [JASPAR, ReMap, DoRothEA confidence C]; Cebpa, Ets1, Foxp1, Gata2, Hnf4a, Spi1, Tal1, Tfap2c [PAZAR, ReMap, DoRothEA confidence B]; Ctcf [ENCODE-proximal, HOCOMOCO, JASPAR, PAZAR, ReMap, DoRothEA confidence B]; E2f1, E2f4, Egr1, Prdm14, Sox2, Stat1 [PAZAR, DoRothEA confidence D]; Fos, Hoxb13 [HOCOMOCO, ReMap, DoRothEA confidence C]; Foxa1 [HOCOMOCO, PAZAR, ReMap, DoRothEA confidence B]; Gata6, Srf, Stat5b [ARACNe-GTEx, HOCOMOCO, ReMap, DoRothEA confidence B]; Mef2a, Nfic [ARACNe-GTEx, ReMap, DoRothEA confidence C]; Mitf [ARACNe-GTEx, PAZAR, ReMap, DoRothEA confidence B]; Myod1, Runx1, Runx2 [HOCOMOCO, JASPAR, ReMap, DoRothEA confidence C]; Tp53 [HOCOMOCO, JASPAR, PAZAR, ReMap, DoRothEA confidence B]
3. Phosphorylation at Thr811 by Prkdc [KEA; PMID 17570479]

Target: Svil
Identifier: Q8K4L3
Protein name: Supervillin